Transport in Knoellia aerolata DSM 18566
Subsystem of EMBL GEMs Knoellia aerolata DSM 18566, a genome-scale metabolic model of Knoellia aerolata DSM 18566. It holds 56 reactions and 43 genes.
The model file names no subsystems; reactions are grouped by the subsystem or pathway that their identifiers have in BiGG, VMH, KEGG or MetaCyc, so a group may be only a fragment of its pathway.

reaction | equation | compartment | EC | gene rule | PMID
2 Phosphoglycolate transport inout via proton symport | H+ [extracellular space] + 2-Phosphoglycolate [extracellular space] <-> 2-Phosphoglycolate [cytosol] + H+ [cytosol] | several | - | - | -
ACYSBMNt | Acetyl-cystine-bimane [cytosol] <-> Acetyl-cystine-bimane [extracellular space] | several | - | - | -
L-arabinose transport via proton symport | L-Arabinose [extracellular space] + H+ [extracellular space] <-> L-Arabinose [cytosol] + H+ [cytosol] | several | - | WP_084109177.1 | -
L aspartate reversible transport via proton symport | L-Aspartate [extracellular space] + H+ [extracellular space] <-> L-Aspartate [cytosol] + H+ [cytosol] | several | - | WP_052113275.1 | -
BMNt | Bimane [cytosol] <-> Bimane [extracellular space] | several | - | - | -
Calcium efflux  via ABC system | ATP [cytosol] + Calcium [cytosol] + H2O [cytosol] -> ADP [cytosol] + H+ [cytosol] + Phosphate [cytosol] + Calcium [extracellular space] | several | 3.6.3, 3.6.3.8 | WP_084108907.1 | -
Cadmium transport out via ABC system | ATP [cytosol] + Cadmium [cytosol] + H2O [cytosol] -> ADP [cytosol] + H+ [cytosol] + Phosphate [cytosol] + Cadmium [extracellular space] | several | 3.6.3.46 | WP_035937554.1 | -
Cadminum transport out via antiport | Cadmium [cytosol] + H+ [extracellular space] + Potassium [extracellular space] -> H+ [cytosol] + Potassium [cytosol] + Cadmium [extracellular space] | several | - | WP_035937570.1 | -
Chloride transport via proton antiport (2:1) (periplasm) | H+ [cytosol] + 2 Chloride [extracellular space] <-> 2 Chloride [cytosol] + H+ [extracellular space] | several | - | - | -
Cobalt (Co+2) transport via diffusion (extracellular to cytoplasm) | Co2+ [cytosol] <-> Co2+ [extracellular space] | several | - | WP_084108044.1 | -
Folate transport via proton simport | H+ [extracellular space] + Folate [extracellular space] <-> H+ [cytosol] + Folate [cytosol] | several | - | - | -
D-fructose transport via PEP:Pyr PTS | Phosphoenolpyruvate [cytosol] + D-Fructose [extracellular space] -> D-Fructose 1-phosphate [cytosol] + Pyruvate [cytosol] | several | - | - | -
D-glucose transport via ABC system | ATP [cytosol] + H2O [cytosol] + D-Glucose [extracellular space] -> ADP [cytosol] + D-Glucose [cytosol] + H+ [cytosol] + Phosphate [cytosol] | several | 3.6.3.17 | WP_035933604.1 and WP_052112609.1 and WP_084108233.1 | -
D gluconate transport via proton symport | H+ [extracellular space] + D Gluconate [extracellular space] -> H+ [cytosol] + D Gluconate [cytosol] | several | - | - | -
D-gluconate transport via proton symport, reversible | D-Gluconate [extracellular space] + H+ [extracellular space] <-> D-Gluconate [cytosol] + H+ [cytosol] | several | - | WP_035939020.1 | -
L-glutamine transport via ABC system | ATP [cytosol] + H2O [cytosol] + L-Glutamine [extracellular space] -> ADP [cytosol] + L-Glutamine [cytosol] + H+ [cytosol] + Phosphate [cytosol] | several | 3.6.3.21 | WP_035940810.1 and WP_035940812.1 and WP_035940813.1 and WP_084107982.1 | -
L-glutamate transport via ABC system | ATP [cytosol] + H2O [cytosol] + L-Glutamate [extracellular space] -> ADP [cytosol] + L-Glutamate [cytosol] + H+ [cytosol] + Phosphate [cytosol] | several | 3.6.3.21 | WP_035931835.1 and WP_084107982.1 | -
L glutamate transport via proton symport  reversible | L-Glutamate [extracellular space] + H+ [extracellular space] <-> L-Glutamate [cytosol] + H+ [cytosol] | several | - | WP_052113275.1 | -
Glucan transport via ATP transporter | ATP [cytosol] + H2O [cytosol] + Beta-1,3/1,4-glucan (Barley, n=6, Glc beta1->3,4 Glc) [extracellular space] -> ADP [cytosol] + H+ [cytosol] + Phosphate [cytosol] + Beta-1,3/1,4-glucan (Barley, n=6, Glc beta1->3,4 Glc) [cytosol] | several | - | - | -
Glucan transport via ATP transporter | ATP [cytosol] + H2O [cytosol] + Beta-1,3/1,4-glucan (Barley, n=4, Glc beta1->3,4 Glc) [extracellular space] -> ADP [cytosol] + H+ [cytosol] + Phosphate [cytosol] + Beta-1,3/1,4-glucan (Barley, n=4, Glc beta1->3,4 Glc) [cytosol] | several | - | - | -
Na+/glutamate symport | L-Glutamate [extracellular space] + Sodium [extracellular space] -> L-Glutamate [cytosol] + Sodium [cytosol] | several | - | WP_052113275.1 | -
Glycine betaine transport via proton symport, reversible | Glycine betaine [extracellular space] + H+ [extracellular space] <-> Glycine betaine [cytosol] + H+ [cytosol] | several | - | WP_052112635.1 | -
Sn-Glycerol 3-phosphate transport via ABC system | ATP [cytosol] + H2O [cytosol] + Glycerol 3-phosphate [extracellular space] -> ADP [cytosol] + Glycerol 3-phosphate [cytosol] + H+ [cytosol] + Phosphate [cytosol] | several | 3.6.3.20 | WP_035939301.1 and WP_035939302.1 and WP_052113102.1 | -
Hexadecanoate transport via proton symport | H+ [periplasm] + Hexadecanoate (n-C16:0) [periplasm] -> H+ [cytosol] + Hexadecanoate (n-C16:0) [cytosol] | several | - | WP_084108110.1 | -
L histidine reversible transport via proton symport | H+ [extracellular space] + L-Histidine [extracellular space] <-> H+ [cytosol] + L-Histidine [cytosol] | several | - | WP_052112602.1 | -
Inositol transport in via proton symport | H+ [extracellular space] + Myo-Inositol [extracellular space] <-> H+ [cytosol] + Myo-Inositol [cytosol] | several | - | - | -
Laminoribiose transport via ABC-transporter | ATP [cytosol] + H2O [cytosol] + Laminaribiose [extracellular space] -> ADP [cytosol] + H+ [cytosol] + Phosphate [cytosol] + Laminaribiose [cytosol] | several | - | - | -
Maltose transport via ABC system | ATP [cytosol] + H2O [cytosol] + Maltose [extracellular space] -> ADP [cytosol] + H+ [cytosol] + Maltose [cytosol] + Phosphate [cytosol] | several | 3.6.3.19 | WP_035933604.1 and WP_052112609.1 and WP_084108233.1 | -
MALTHPabc | ATP [cytosol] + H2O [cytosol] + Maltoheptaose [extracellular space] -> ADP [cytosol] + H+ [cytosol] + Maltoheptaose [cytosol] + Phosphate [cytosol] | several | - | WP_035933604.1 and WP_052112609.1 and WP_084108233.1 | -
L-methionine transport via ABC system | ATP [cytosol] + H2O [cytosol] + L-Methionine [extracellular space] -> ADP [cytosol] + H+ [cytosol] + L-Methionine [cytosol] + Phosphate [cytosol] | several | - | WP_035938058.1 and WP_035938060.1 and WP_035938061.1 | -
Magnesium transport in/out via permease (no H+) | Magnesium [extracellular space] -> Magnesium [cytosol] | several | - | WP_035940461.1 or WP_084108044.1 | -
Manganese transport in via proton symport | H+ [extracellular space] + Mn2+ [extracellular space] -> H+ [cytosol] + Mn2+ [cytosol] | several | - | - | -
Nitrate transport in via proton symport | H+ [extracellular space] + Nitrate [extracellular space] -> H+ [cytosol] + Nitrate [cytosol] | several | - | WP_035934735.1 | -
O-antigen unit (O5) translocase | H+ [periplasm] + Undecaprenyl diphosphate galactose-rhamnose-mannose-abequose-acetyl [cytosol] -> H+ [cytosol] + Undecaprenyl diphosphate galactose-rhamnose-mannose-abequose-acetyl [periplasm] | several | - | - | -
O-antigen unit (O5) translocase | Undecaprenyl diphosphate galactose-rhamnose-mannose-abequose-acetyl [periplasm] -> Undecaprenyl diphosphate galactose-rhamnose-mannose-abequose-acetyl [extracellular space] | several | - | - | -
Pdima translocase | Phthiocerol dimycocerosate A (Mtb) [cytosol] -> Phthiocerol dimycocerosate A (Mtb) [extracellular space] | several | - | - | -
Phosphate transport via ABC system | ATP [cytosol] + H2O [cytosol] + Phosphate [extracellular space] -> ADP [cytosol] + H+ [cytosol] + 2 Phosphate [cytosol] | several | 3.6.3.27 | WP_035935910.1 | -
D-ribose transport via ABC system | ATP [cytosol] + H2O [cytosol] + D-Ribose [extracellular space] -> ADP [cytosol] + H+ [cytosol] + Phosphate [cytosol] + D-Ribose [cytosol] | several | 3.6.3.17 | WP_035933604.1 and WP_052112609.1 and WP_084108233.1 | -
Spermidine transport via ABC system | ATP [cytosol] + H2O [cytosol] + Spermidine [extracellular space] -> ADP [cytosol] + H+ [cytosol] + Phosphate [cytosol] + Spermidine [cytosol] | several | 3.6.3.31 | - | -
Sulfate transport via ABC system | ATP [cytosol] + H2O [cytosol] + Sulfate [extracellular space] -> ADP [cytosol] + H+ [cytosol] + Phosphate [cytosol] + Sulfate [cytosol] | several | 3.6.3.25 | WP_052112940.1 or (WP_035938705.1 and WP_035938710.1 and WP_035938712.1 and WP_084108936.1) | -
Taurine transport via ABC system | ATP [cytosol] + H2O [cytosol] + Taurine [extracellular space] -> ADP [cytosol] + H+ [cytosol] + Phosphate [cytosol] + Taurine [cytosol] | several | 3.6.3.36 | - | -
L threonine reversible transport via proton symport | H+ [extracellular space] + L-Threonine [extracellular space] <-> H+ [cytosol] + L-Threonine [cytosol] | several | - | WP_052113263.1 | -
Trehalose  transport via ABC system | ATP [cytosol] + H2O [cytosol] + Trehalose [extracellular space] -> ADP [cytosol] + H+ [cytosol] + Phosphate [cytosol] + Trehalose [cytosol] | several | - | WP_035933604.1 and WP_052112609.1 and WP_084108233.1 | -
Thiosulfate transport via ABC system | ATP [cytosol] + H2O [cytosol] + Thiosulfate [extracellular space] -> ADP [cytosol] + H+ [cytosol] + Phosphate [cytosol] + Thiosulfate [cytosol] | several | 3.6.3.25 | WP_052112940.1 or (WP_035938705.1 and WP_035938710.1 and WP_035938712.1 and WP_084108936.1) | -
Uracil transport in via proton symport | H+ [extracellular space] + Uracil [extracellular space] -> H+ [cytosol] + Uracil [cytosol] | several | - | WP_035933045.1 or WP_084108497.1 | -
Urate permease | H+ [extracellular space] + Urate [extracellular space] <-> H+ [cytosol] + Urate [cytosol] | several | - | - | -
Xylotriose ABC transport | ATP [cytosol] + H2O [cytosol] + Xylotriose [extracellular space] -> ADP [cytosol] + H+ [cytosol] + Phosphate [cytosol] + Xylotriose [cytosol] | several | - | - | -
D-xylose transport via ABC system | ATP [cytosol] + H2O [cytosol] + D-Xylose [extracellular space] -> ADP [cytosol] + H+ [cytosol] + Phosphate [cytosol] + D-Xylose [cytosol] | several | - | (WP_035933604.1 and WP_052112609.1 and WP_084108233.1) or (WP_035935447.1 and WP_035935450.1 and WP_052112721.1) | -
Xylobiose ABC transport | ATP [cytosol] + H2O [cytosol] + Xylobiose [extracellular space] -> ADP [cytosol] + H+ [cytosol] + Phosphate [cytosol] + Xylobiose [cytosol] | several | - | - | -
Zinc transport out via antiport | Zinc [cytosol] + H+ [extracellular space] + Potassium [extracellular space] -> H+ [cytosol] + Potassium [cytosol] + Zinc [extracellular space] | several | - | WP_035937570.1 | -
Copper transport via ABC system | ATP [cytosol] + H2O [cytosol] + Cu2+ [extracellular space] -> ADP [cytosol] + Cu2+ [cytosol] + H+ [cytosol] + Phosphate [cytosol] | several | 3.6.3.4 | WP_035937529.1 | -
Copper export via ATPase | ATP [cytosol] + Cu2+ [cytosol] + H2O [cytosol] -> ADP [cytosol] + H+ [cytosol] + Phosphate [cytosol] + Cu2+ [extracellular space] | several | 3.6.3.4 | WP_035935603.1 or WP_035937529.1 or WP_035940615.1 | -
Formate transport in via proton symport | Formate [extracellular space] + H+ [extracellular space] -> Formate [cytosol] + H+ [cytosol] | several | - | WP_035932530.1 | -
Formate transport via diffusion | Formate [cytosol] -> Formate [extracellular space] | several | - | WP_035932530.1 | -
Nitrite transport in via proton symport, reversible | H+ [extracellular space] + Nitrite [extracellular space] <-> H+ [cytosol] + Nitrite [cytosol] | several | - | WP_035934735.1 or WP_035936089.1 | -
Nitrate transport in via nitrite antiport | Nitrite [cytosol] + Nitrate [extracellular space] -> Nitrate [cytosol] + Nitrite [extracellular space] | several | - | WP_035936089.1 | -

Genes: WP_084109177.1, WP_052113275.1, WP_084108907.1, WP_035937554.1, WP_035937570.1, WP_084108044.1, WP_035937529.1, WP_035935603.1, WP_035940615.1, WP_035932530.1, WP_035933604.1, WP_052112609.1, WP_084108233.1, WP_035939020.1, WP_035940810.1, WP_035940812.1, WP_035940813.1, WP_084107982.1, WP_035931835.1, WP_052112635.1, WP_035939301.1, WP_035939302.1, WP_052113102.1, WP_084108110.1, WP_052112602.1, WP_035938058.1, WP_035938060.1, WP_035938061.1, WP_035940461.1, WP_035934735.1, WP_035936089.1, WP_035935910.1, WP_052112940.1, WP_035938705.1, WP_035938710.1, WP_035938712.1, WP_084108936.1, WP_052113263.1, WP_035933045.1, WP_084108497.1, WP_035935447.1, WP_035935450.1, WP_052112721.1